Protein translocation > nucleus > nucleocytoplasmic transport > nuclear pore complex (NPC) > outer ring > scaffold nucleoporin (NUP75/85)
Ananas comosus, MapMan bin assignment (PLAZA 5.0)

Identifier: 23.5.1.1.1.5
Parent bin: Protein translocation > nucleus > nucleocytoplasmic transport > nuclear pore complex (NPC) > outer ring

Genes assigned to this bin (1):
- Aco005997
